Fatty acid beta-oxidation in Hyphomonas neptunium ATCC 15444

Class: Lipid metabolism. Proteins placed by automatic annotation (unreviewed entries).

Member: 3-hydroxyacyl-CoA dehydrogenase (EC 1.1.1.35). Genes: HNE_0672 (Q0C4E2)
  a (3S)-3-hydroxyacyl-CoA + NAD(+) = a 3-oxoacyl-CoA + NADH + H(+) [RHEA:22432]
Other members. Genes: HNE_0981 (Q0C3I8), HNE_0065 (Q0C644)
